AMP biosynthesis via salvage pathway in Devosia aurantiaca

Class: Purine metabolism. Proteins placed by automatic annotation (unreviewed entries).

Sub-pathway: AMP from ADP
Step 1 of 1: adenylate kinase (EC 2.7.4.3). Genes: adk (G5575_08870, A0A6M1STP2)
  AMP + ATP = 2 ADP [RHEA:12973]
